A KEGG organism pathway
Organism: Ehrlichia chaffeensis Liberty (Prokaryotes > Bacteria > Alphaproteobacteria > Ehrlichia)
The steps and any description are KEGG's general ones. This genome's genes are matched to them by orthology.

Genes:
ECHLIB_0655: ribonuclease, Rne/Rng family domain protein [K08300; EC 3.1.26.12]
eno (ECHLIB_0582): phosphopyruvate hydratase [K01689; EC 4.2.1.11]
pnp (ECHLIB_0406): polyribonucleotide nucleotidyltransferase [K00962; EC 2.7.7.8]
ECHLIB_0165: transcription termination factor Rho [K03628]
ECHLIB_0896: transcription termination factor Rho [K03628]
ECHLIB_0191: metallo-beta-lactamase superfamily protein [K12574; EC 3.1.-.-]
dnaK (ECHLIB_0654): chaperone protein DnaK [K04043]
groL (ECHLIB_0753): chaperonin GroL [K04077; EC 5.6.1.7]
ECHLIB_0067: poly A polymerase head domain protein [K00970; EC 2.7.7.19]

The pathway described above: RNA degradation - Ehrlichia chaffeensis Liberty
KEGG pathway echl03018
Class: Genetic Information Processing > Folding, sorting and degradation
